Protoheme biosynthesis in Catagonus wagneri

Class: Porphyrin-containing compound metabolism. Proteins placed by automatic annotation (unreviewed entries).

Sub-pathway: protoheme from protoporphyrin-IX
Step 1 of 1: protoporphyrin ferrochelatase (EC 4.98.1.1). Genes: FECH (A0A8C3VS26)
  heme b + 2 H(+) = protoporphyrin IX + Fe(2+) [RHEA:22584]
